Spermidine biosynthesis in Amycolatopsis albispora

Class: Amine and polyamine biosynthesis. Proteins placed by automatic annotation (unreviewed entries).

Sub-pathway: spermidine from putrescine
Step 1 of 1: spermidine synthase (EC 2.5.1.16). Genes: speE (A4R43_16205, A0A344L750), speE (A4R43_13840, A0A344LKA0)
  S-adenosyl 3-(methylsulfanyl)propylamine + putrescine = S-methyl-5'-thioadenosine + spermidine + H(+) [RHEA:12721]
